FMN biosynthesis in Nocardioides antri

Class: Cofactor biosynthesis. Proteins placed by automatic annotation (unreviewed entries).

Sub-pathway: FMN from riboflavin (ATP route)
Step 1 of 1: riboflavin kinase (EC 2.7.1.26); FAD synthase (EC 2.7.7.2). Genes: F0U47_01445 (A0A5B1MB34)
  riboflavin + ATP = FMN + ADP + H(+) [RHEA:14357]
  FMN + ATP + H(+) = FAD + diphosphate [RHEA:17237]
